L-methionine biosynthesis via salvage pathway in Bradyrhizobium icense

Class: Amino-acid biosynthesis. Proteins placed by automatic annotation (unreviewed entries).

Sub-pathway: S-methyl-5-thio-alpha-D-ribose 1-phosphate from S-methyl-5'-thioadenosine (phosphorylase route)
Step 1 of 1: S-methyl-5'-thioadenosine phosphorylase (EC 2.4.2.28). Genes: mtnP (LMTR13_10620, A0A1B1UCQ2)
  S-methyl-5'-thioadenosine + phosphate = 5-(methylsulfanyl)-alpha-D-ribose 1-phosphate + adenine [RHEA:11852]

Sub-pathway: L-methionine from S-methyl-5-thio-alpha-D-ribose 1-phosphate
Step 1 of 6: S-methyl-5-thioribose-1-phosphate isomerase (EC 5.3.1.23). Genes: mtnA (LMTR13_10625, A0A1B1UCT6)
  5-(methylsulfanyl)-alpha-D-ribose 1-phosphate = 5-(methylsulfanyl)-D-ribulose 1-phosphate [RHEA:19989]
